Malonyl-CoA biosynthesis in Rhodovulum bhavnagarense

Class: Lipid metabolism. Proteins placed by automatic annotation (unreviewed entries).

Sub-pathway: malonyl-CoA from acetyl-CoA
Step 1 of 1: biotin carboxylase (EC 6.3.4.14). Genes: EV663_101415 (A0A4R2RK33)
  N(6)-biotinyl-L-lysyl-[protein] + hydrogencarbonate + ATP = N(6)-carboxybiotinyl-L-lysyl-[protein] + ADP + phosphate + H(+) [RHEA:13501]
Step 1 of 1: acetyl-CoA carboxytransferase (EC 2.1.3.15). Genes: accA (EV663_11619, A0A4R2RBJ5), accD (EV663_107123, A0A4R2RFT2)
  N(6)-carboxybiotinyl-L-lysyl-[protein] + acetyl-CoA = N(6)-biotinyl-L-lysyl-[protein] + malonyl-CoA [RHEA:54728]
